Pathway: Streptomycin biosynthesis - Candidatus Minimicrobia vallesae
KEGG pathway mvl00521
Organism: Candidatus Minimicrobia vallesae (Prokaryotes > Bacteria > Bacteria incertae sedis > Minimicrobia)
The steps and any description are KEGG's general ones. This genome's genes are matched to them by orthology.
Only part of this genome's gene assignments is listed here.
Class: Metabolism > Biosynthesis of other secondary metabolites

[Reactions]
- D-Glucose 1-phosphate => dTDP-glucose. dTTP + D-Glucose 1-phosphate <=> Diphosphate + dTDP-glucose (R02328, EC 2.7.7.24). Catalysed by glucose-1-phosphate thymidylyltransferase: rfbA (KOY49_04680).
